L-valine biosynthesis in Flintibacter faecis

Class: Amino-acid biosynthesis. Proteins placed by automatic annotation (unreviewed entries).

Sub-pathway: L-valine from pyruvate
Step 1 of 4: acetolactate synthase (EC 2.2.1.6). Genes: ilvB (H8S55_02170, A0A8J6IYA7), ilvB (H8S55_02160, A0A8J6J207), ilvN (H8S55_02155, A0A8J6J269), ilvN (H8S55_02165, A0A8J6J2X0)
  2 pyruvate + H(+) = (2S)-2-acetolactate + CO2 [RHEA:25249]
Step 2 of 4: ketol-acid reductoisomerase (NADP(+)) (EC 1.1.1.86); ketol-acid reductoisomerase [NAD(P)(+)] (EC 1.1.1.383). Genes: ilvC (H8S55_02150, A0A8J6IVL5)
  (2R)-2,3-dihydroxy-3-methylbutanoate + NADP(+) = (2S)-2-acetolactate + NADPH + H(+) [RHEA:22068]
  (2R,3R)-2,3-dihydroxy-3-methylpentanoate + NADP(+) = (S)-2-ethyl-2-hydroxy-3-oxobutanoate + NADPH + H(+) [RHEA:13493]
Step 3 of 4: dihydroxy-acid dehydratase (EC 4.2.1.9). Genes: ilvD (H8S55_08535, A0A8J6IWA3)
  (2R)-2,3-dihydroxy-3-methylbutanoate = 3-methyl-2-oxobutanoate + H2O [RHEA:24809]
Step 3 of 4: dihydroxy-acid dehydratase (EC 4.2.1.9). Genes: ilvD (H8S55_08140, A0A8J6MAX6)
  (2R,3R)-2,3-dihydroxy-3-methylpentanoate = (S)-3-methyl-2-oxopentanoate + H2O [RHEA:27694]
  (2R)-2,3-dihydroxy-3-methylbutanoate = 3-methyl-2-oxobutanoate + H2O [RHEA:24809]
Step 4 of 4: branched-chain-amino-acid transaminase (EC 2.6.1.42). Genes: H8S55_02265 (A0A8J6IX98)
  L-valine + 2-oxoglutarate = 3-methyl-2-oxobutanoate + L-glutamate [RHEA:24813]
  L-leucine + 2-oxoglutarate = 4-methyl-2-oxopentanoate + L-glutamate [RHEA:18321]
  L-isoleucine + 2-oxoglutarate = (S)-3-methyl-2-oxopentanoate + L-glutamate [RHEA:24801]
